Organism: Manihot esculenta
Source: MapMan bin assignment (MapMan store resource 540)

Genes assigned to this bin (1):
- LOC110617676 (FGGY carbohydrate kinase domain-containing protein)

MapMan bin: Coenzyme metabolism > FMN/FAD biosynthesis > ribitol kinase
Identifier: 7.10.1
Parent bin: Coenzyme metabolism > FMN/FAD biosynthesis
